Pantothenate/CoA biosynthesis in Herbiconiux SALV-R1

Genome GCF_013113715.1 (Actinomycetota); 8 of 13 orthologous groups present.

- PanB, Ketopantoate hydroxymethyltransferase (COG0413; EC 2.1.2.11): HL652_RS08555 (WP_171704946.1, 277 aa)
- PanE, Ketopantoate reductase (COG1893; EC 1.1.1.169): HL652_RS11170 (WP_171705384.1, 342 aa), HL652_RS15820 (WP_171706198.1, 347 aa), HL652_RS15825 (WP_171706199.1, 343 aa), HL652_RS19610 (WP_171706857.1, 339 aa), HL652_RS21660 (WP_253743645.1, 460 aa)
- GadA, Aspartate 1-decarboxylase (COG0076; EC 4.1.1.11): HL652_RS06800 (WP_171704629.1, 460 aa)
- PanC, Pantothenate synthetase (pantoate--beta-alanine ligase, AMP-forming) (COG0414; EC 6.3.2.1): HL652_RS00715 (WP_253743934.1, 277 aa)
- CoaA, Pantothenate kinase (COG1072; EC 2.7.1.33): HL652_RS01370 (WP_171703647.1, 316 aa), HL652_RS15340 (WP_171706110.1, 259 aa)
- CoaBC, Phosphopantothenoylcysteine synthetase (COG0452; EC 4.1.1.36;EC 6.3.2.5): HL652_RS08120 (WP_171704867.1, 403 aa)
- CoaD, Phosphopantetheine adenylyltransferase (COG0669; EC 2.7.7.3): HL652_RS10880 (WP_171705335.1, 163 aa)
- CoaE, Dephospho-CoA kinase (COG0237; EC 2.7.1.24): HL652_RS07955 (WP_171704836.1, 205 aa)
Not found in this genome: PanD (COG0853), aPPS (COG1701), PanK (COG5146), PoK (COG1829), CAB4 (COG1019)
